Glycolysis in Sandaracinus amylolyticus

Class: Carbohydrate degradation. Proteins placed by automatic annotation (unreviewed entries).

Sub-pathway: D-glyceraldehyde 3-phosphate and glycerone phosphate from D-glucose
Step 2 of 4: glucose-6-phosphate isomerase (EC 5.3.1.9). Genes: pgi (DB32_005572, A0A0F6W663)
  alpha-D-glucose 6-phosphate = beta-D-fructose 6-phosphate [RHEA:11816]
Step 3 of 4: 6-phosphofructokinase (EC 2.7.1.11). Genes: DB32_001505 (A0A0F6W0I1), DB32_004930 (A0A0F6W572), pfkA (DB32_006962, A0A0F6YL10)
  beta-D-fructose 6-phosphate + ATP = beta-D-fructose 1,6-bisphosphate + ADP + H(+) [RHEA:16109]

Sub-pathway: D-glyceraldehyde 3-phosphate from glycerone phosphate
Step 1 of 1: triose-phosphate isomerase (EC 5.3.1.1). Genes: tpiA (DB32_003991, A0A0F6W407)
  D-glyceraldehyde 3-phosphate = dihydroxyacetone phosphate [RHEA:18585]

Sub-pathway: pyruvate from D-glyceraldehyde 3-phosphate
Step 2 of 5: phosphoglycerate kinase (EC 2.7.2.3). Genes: pgk (DB32_003992, A0A0F6W3X0)
  (2R)-3-phosphoglycerate + ATP = (2R)-3-phospho-glyceroyl phosphate + ADP [RHEA:14801]
Step 3 of 5: phosphoglycerate mutase (2,3-diphosphoglycerate-dependent) (EC 5.4.2.11); phosphoglycerate mutase (2,3-diphosphoglycerate-independent) (EC 5.4.2.12). Genes: DB32_002440 (A0A0F6YHY4)
  (2R)-2-phosphoglycerate = (2R)-3-phosphoglycerate [RHEA:15901]
Step 4 of 5: phosphopyruvate hydratase (EC 4.2.1.11). Genes: eno (DB32_004589, A0A0F6W508)
  (2R)-2-phosphoglycerate = phosphoenolpyruvate + H2O [RHEA:10164]
Step 5 of 5: pyruvate kinase (EC 2.7.1.40). Genes: DB32_008322 (A0A0F6W9Z0)
  pyruvate + ATP = phosphoenolpyruvate + ADP + H(+) [RHEA:18157]
